Organism: Solanum tuberosum
Source: MapMan bin assignment (Mercator4 v7, UniTato)

Organellar translation machinery (259):
LOC102581185, LOC102589641, LOC102594603, LOC102603013, LOC102603978, PGSC0003DMG400000878, PGSC0003DMG400024039, PGSC0003DMG400034377, PGSC0003DMG400038200, rps15, rps18, Soltu.DM.01G000910, Soltu.DM.01G001730, Soltu.DM.01G003930, Soltu.DM.01G007490, Soltu.DM.01G008330, Soltu.DM.01G010280, Soltu.DM.01G010290, Soltu.DM.01G010310, Soltu.DM.01G014630, Soltu.DM.01G014740, Soltu.DM.01G017240, Soltu.DM.01G017660, Soltu.DM.01G018420, Soltu.DM.01G019110,
Soltu.DM.01G019120, Soltu.DM.01G023040, Soltu.DM.01G025210, Soltu.DM.01G026910, Soltu.DM.01G028790, Soltu.DM.01G030840, Soltu.DM.01G031330, Soltu.DM.01G031340, Soltu.DM.01G034530, Soltu.DM.01G036050, Soltu.DM.01G037370, Soltu.DM.01G040180, Soltu.DM.01G040450, Soltu.DM.01G046130, Soltu.DM.01G050250, Soltu.DM.01G050390, Soltu.DM.01G051270, Soltu.DM.01G051580, Soltu.DM.01G051990, Soltu.DM.01G052000, Soltu.DM.02G003600, Soltu.DM.02G006710, Soltu.DM.02G010800, Soltu.DM.02G012870, Soltu.DM.02G017420,
Soltu.DM.02G017620, Soltu.DM.02G019360, Soltu.DM.02G019370, Soltu.DM.02G020520, Soltu.DM.02G020820, Soltu.DM.02G022510, Soltu.DM.02G024230, Soltu.DM.02G025150, Soltu.DM.02G025410, Soltu.DM.02G026600, Soltu.DM.02G027610, Soltu.DM.02G029050, Soltu.DM.02G029060, Soltu.DM.02G029280, Soltu.DM.02G030240, Soltu.DM.02G032600, Soltu.DM.02G033020, Soltu.DM.02G033040, Soltu.DM.02G033080, Soltu.DM.03G002560, Soltu.DM.03G004190, Soltu.DM.03G004410, Soltu.DM.03G005890, Soltu.DM.03G014180, Soltu.DM.03G014910,
Soltu.DM.03G019500, Soltu.DM.03G021210, Soltu.DM.03G023850, Soltu.DM.03G024330, Soltu.DM.03G025720, Soltu.DM.03G025810, Soltu.DM.03G027980, Soltu.DM.03G029060, Soltu.DM.03G031510, Soltu.DM.03G033590, Soltu.DM.03G033710, Soltu.DM.03G033830, Soltu.DM.03G035330, Soltu.DM.03G036100, Soltu.DM.03G036310, Soltu.DM.04G004620, Soltu.DM.04G004710, Soltu.DM.04G005390, Soltu.DM.04G005500, Soltu.DM.04G005790, Soltu.DM.04G006090, Soltu.DM.04G006980, Soltu.DM.04G008410, Soltu.DM.04G008740, Soltu.DM.04G011770,
Soltu.DM.04G014760, Soltu.DM.04G014880, Soltu.DM.04G014900, Soltu.DM.04G017810, Soltu.DM.04G017820, Soltu.DM.04G030190, Soltu.DM.04G030240, Soltu.DM.04G031850, Soltu.DM.04G034300, Soltu.DM.04G034750, Soltu.DM.04G035720, Soltu.DM.04G036330, Soltu.DM.05G002850, Soltu.DM.05G003110, Soltu.DM.05G005110, Soltu.DM.05G006930, Soltu.DM.05G007650, Soltu.DM.05G007920, Soltu.DM.05G011730, Soltu.DM.05G014820, Soltu.DM.05G017220, Soltu.DM.05G022730, Soltu.DM.05G025130, Soltu.DM.05G025540, Soltu.DM.05G026950,
Soltu.DM.06G000650, Soltu.DM.06G009850, Soltu.DM.06G014630, Soltu.DM.06G016170, Soltu.DM.06G020080, Soltu.DM.06G026920, Soltu.DM.06G027820, Soltu.DM.06G028420, Soltu.DM.06G031930, Soltu.DM.06G032690, Soltu.DM.06G033000, Soltu.DM.06G033010, Soltu.DM.06G034750, Soltu.DM.07G000920, Soltu.DM.07G001140, Soltu.DM.07G003710, Soltu.DM.07G004190, Soltu.DM.07G004400, Soltu.DM.07G005820, Soltu.DM.07G006290, Soltu.DM.07G007490, Soltu.DM.07G010000, Soltu.DM.07G012740, Soltu.DM.07G015180, Soltu.DM.07G016140,
Soltu.DM.07G020760, Soltu.DM.07G022380, Soltu.DM.07G023030, Soltu.DM.07G023330, Soltu.DM.07G023950, Soltu.DM.07G024030, Soltu.DM.07G024300, Soltu.DM.07G025320, Soltu.DM.08G001650, Soltu.DM.08G013820, Soltu.DM.08G013840, Soltu.DM.08G014330, Soltu.DM.08G017010, Soltu.DM.08G017350, Soltu.DM.08G020280, Soltu.DM.08G021160, Soltu.DM.08G021310, Soltu.DM.08G022960, Soltu.DM.08G023950, Soltu.DM.08G025470, Soltu.DM.08G028630, Soltu.DM.08G029600, Soltu.DM.08G029820, Soltu.DM.08G030260, Soltu.DM.09G002990,
Soltu.DM.09G006110, Soltu.DM.09G019220, Soltu.DM.09G019860, Soltu.DM.09G022340, Soltu.DM.09G023060, Soltu.DM.09G023680, Soltu.DM.09G027020, Soltu.DM.09G027560, Soltu.DM.09G029160, Soltu.DM.10G000340, Soltu.DM.10G001170, Soltu.DM.10G001930, Soltu.DM.10G003480, Soltu.DM.10G012090, Soltu.DM.10G016320, Soltu.DM.10G018610, Soltu.DM.10G021980, Soltu.DM.10G023400, Soltu.DM.10G026290, Soltu.DM.10G027190, Soltu.DM.10G027270, Soltu.DM.10G027570, Soltu.DM.10G030210, Soltu.DM.11G002440, Soltu.DM.11G003470,
Soltu.DM.11G003860, Soltu.DM.11G003930, Soltu.DM.11G005040, Soltu.DM.11G007600, Soltu.DM.11G009460, Soltu.DM.11G011320, Soltu.DM.11G017040, Soltu.DM.11G020410, Soltu.DM.11G020850, Soltu.DM.11G022230, Soltu.DM.11G023960, Soltu.DM.11G024340, Soltu.DM.12G000520, Soltu.DM.12G001840, Soltu.DM.12G002080, Soltu.DM.12G002790, Soltu.DM.12G003520, Soltu.DM.12G004510, Soltu.DM.12G005800, Soltu.DM.12G007410, Soltu.DM.12G009760, Soltu.DM.12G010990, Soltu.DM.12G011010, Soltu.DM.12G017380, Soltu.DM.12G017610,
Soltu.DM.12G019820, Soltu.DM.12G020400, Soltu.DM.12G021240, Soltu.DM.12G022580, Soltu.DM.12G026480, Soltu.DM.12G028920, Soltu.DM.12G029810, Soltu.DM.12G030210, Sotub01g015870, Sotub01g017150, Sotub01g017160, Sotub01g017170, Sotub01g017810, Sotub01g018220, Sotub01g019490, Sotub02g008420, Sotub02g008430, Sotub02g014940, Sotub03g022030, Sotub04g014430, Sotub04g028460, Sotub05g012140, Sotub05g020020, Sotub06g015540, Sotub06g026370,
Sotub06g035160, Sotub07g006690, Sotub07g012120, Sotub07g023570, Sotub08g009880, Sotub08g013550, Sotub08g015280, Sotub09g017110, Sotub11g025710

Ribosome biogenesis (472):
Soltu.DM.01G013290, Soltu.DM.06G029900, Soltu.DM.09G008180, Soltu.DM.06G002700, Soltu.DM.08G000950, Soltu.DM.09G002880, Soltu.DM.11G001250, Soltu.DM.04G011510, Soltu.DM.12G003700, Soltu.DM.12G007410, Soltu.DM.08G009350, Soltu.DM.05G004990, Soltu.DM.09G031580, Soltu.DM.04G024440, Soltu.DM.07G021050, Soltu.DM.10G014750, Soltu.DM.02G004160, Soltu.DM.08G005130, Soltu.DM.05G024450, Soltu.DM.03G003590, Soltu.DM.09G029450, Soltu.DM.04G033530, Soltu.DM.12G021160, Soltu.DM.08G018700, Soltu.DM.07G028230,
Soltu.DM.04G029870, Soltu.DM.02G018940, Soltu.DM.03G017900, Soltu.DM.11G006940, Soltu.DM.02G026120, Soltu.DM.11G024630, Sotub05g016710, Soltu.DM.01G040310, Soltu.DM.03G027530, Soltu.DM.06G034210, Soltu.DM.01G046290, Soltu.DM.02G007580, Soltu.DM.09G019900, Soltu.DM.01G043610, Soltu.DM.04G002620, Soltu.DM.08G012360, Soltu.DM.07G016580, Soltu.DM.08G018720, Soltu.DM.03G005430, Soltu.DM.06G017510, Soltu.DM.12G023470, Soltu.DM.02G013400, Soltu.DM.12G003960, Soltu.DM.10G021170, Soltu.DM.05G025800,
Soltu.DM.12G001920, LOC102599926, Soltu.DM.01G003080, Soltu.DM.10G029480, Soltu.DM.05G025370, Soltu.DM.10G014740, Soltu.DM.06G019830, Soltu.DM.12G028520, Soltu.DM.09G029440, Soltu.DM.01G050990, Soltu.DM.02G002360, Soltu.DM.01G006830, Soltu.DM.01G043300, Soltu.DM.08G004550, Soltu.DM.05G012530, Soltu.DM.01G016750, Soltu.DM.06G026120, Soltu.DM.03G027760, Soltu.DM.06G027030, Soltu.DM.03G006540, Soltu.DM.10G008500, Soltu.DM.01G007370, Soltu.DM.11G021840, Soltu.DM.10G000610, Sotub02g009870,
Soltu.DM.01G042450, Soltu.DM.01G011910, LOC102578685, Soltu.DM.12G025690, Soltu.DM.05G025110, Soltu.DM.11G025370, Soltu.DM.12G025670, Soltu.DM.04G008850, Soltu.DM.08G030320, Soltu.DM.01G040190, Soltu.DM.10G001950, Soltu.DM.06G027840, Soltu.DM.01G034810, Soltu.DM.04G002590, Soltu.DM.05G026340, Soltu.DM.07G016570, Soltu.DM.03G014620, Soltu.DM.03G020580, Soltu.DM.08G002770, Sotub05g028840, Soltu.DM.06G016310, Soltu.DM.01G007730, Soltu.DM.09G023520, Soltu.DM.03G021650, Soltu.DM.06G025020,
Soltu.DM.01G042720, Soltu.DM.08G001420, Soltu.DM.11G008320, Soltu.DM.03G018150, Sotub01g013230, Soltu.DM.01G006010, Soltu.DM.06G033890, Soltu.DM.08G028320, Soltu.DM.09G027290, Soltu.DM.03G008310, Sotub07g027000, Soltu.DM.12G012090, Soltu.DM.06G021330, Soltu.DM.03G035880, Soltu.DM.12G004170, Soltu.DM.07G025930, Soltu.DM.02G010040, Soltu.DM.06G026860, Soltu.DM.01G030050, Soltu.DM.06G002870, Soltu.DM.08G001110, Soltu.DM.05G023220, Soltu.DM.10G023780, Soltu.DM.03G004300, Soltu.DM.06G004510,
Soltu.DM.12G027530, Sotub07g014070, Soltu.DM.03G030470, Soltu.DM.04G025580, Soltu.DM.10G014730, Soltu.DM.11G016130, Soltu.DM.12G004070, Soltu.DM.08G022460, Soltu.DM.02G022310, Soltu.DM.04G028300, Soltu.DM.10G023870, Soltu.DM.11G025300, Soltu.DM.03G037320, Soltu.DM.04G032420, Soltu.DM.05G006120, Soltu.DM.05G023850, Sotub07g023180, Soltu.DM.02G021810, Soltu.DM.01G031870, Soltu.DM.09G005020, Soltu.DM.01G002920, Soltu.DM.11G012370, Soltu.DM.11G015520, Soltu.DM.07G003860, Soltu.DM.10G027170,
Soltu.DM.01G035940, Soltu.DM.01G046450, Soltu.DM.04G004720, Soltu.DM.02G021490, Soltu.DM.08G006620, Soltu.DM.10G021200, Soltu.DM.02G013620, Soltu.DM.01G039380, Sotub07g019660, Soltu.DM.12G011570, Soltu.DM.02G005650, Soltu.DM.09G022170, Soltu.DM.12G011790, Soltu.DM.01G026970, Soltu.DM.01G018650, Soltu.DM.06G028720, Sotub11g015200, Soltu.DM.06G029180, Soltu.DM.03G033430, Soltu.DM.06G032170, Soltu.DM.07G015680, Soltu.DM.03G021860, Soltu.DM.06G033490, Soltu.DM.04G022730, Sotub06g027550,
Soltu.DM.01G037110, Soltu.DM.01G035760, Soltu.DM.04G000950, Soltu.DM.09G023530, Soltu.DM.09G017550, Soltu.DM.06G003050, Soltu.DM.06G034170, Soltu.DM.11G012360, Soltu.DM.10G024790, Soltu.DM.09G015550, Soltu.DM.09G024900, Soltu.DM.09G008590, Soltu.DM.02G013410, Soltu.DM.04G024750, Soltu.DM.07G026870, Soltu.DM.06G032920, Soltu.DM.03G031220, Soltu.DM.07G026200, Soltu.DM.04G029630, Soltu.DM.01G035970, Soltu.DM.11G020650, Soltu.DM.02G025100, Soltu.DM.06G029710, Soltu.DM.06G033140, Soltu.DM.09G006450,
Soltu.DM.01G001720, Soltu.DM.03G019560, Soltu.DM.12G022210, Soltu.DM.12G004240, Soltu.DM.06G002630, Soltu.DM.09G007340, Soltu.DM.12G003870, Soltu.DM.03G012770, Soltu.DM.02G001880, PGSC0003DMG400023020, Sotub04g023000, Soltu.DM.05G020780, Soltu.DM.03G011620, Soltu.DM.01G009130, Soltu.DM.03G003000, Soltu.DM.03G029460, Soltu.DM.07G012360, Soltu.DM.01G009110, Soltu.DM.03G033790, Soltu.DM.12G006260, Soltu.DM.12G021120, Soltu.DM.04G030480, Soltu.DM.01G003610, Soltu.DM.03G022470, Soltu.DM.07G014830,
Sotub06g031430, Soltu.DM.11G020320, Soltu.DM.04G025220, PGSC0003DMG400016814, Soltu.DM.01G035440, Soltu.DM.06G032940, Soltu.DM.09G006580, Soltu.DM.06G010600, Soltu.DM.07G014120, Soltu.DM.09G004520, Soltu.DM.05G018010, Soltu.DM.01G050620, Soltu.DM.06G014810, Soltu.DM.09G018120, Soltu.DM.07G024440, Sotub01g016340, Soltu.DM.06G031090, Soltu.DM.01G025780, Soltu.DM.05G007470, Soltu.DM.02G030200, Soltu.DM.02G023410, Soltu.DM.05G008420, Soltu.DM.02G011210, Soltu.DM.08G010480, Soltu.DM.06G029200,
Soltu.DM.12G025720, Soltu.DM.11G023030, Soltu.DM.02G013680, Soltu.DM.11G025500, Soltu.DM.06G005330, Soltu.DM.09G014700, Soltu.DM.08G012700, Soltu.DM.10G027980, Soltu.DM.08G012310, Soltu.DM.01G037000, Soltu.DM.10G022030, Soltu.DM.10G007490, Soltu.DM.02G024540, Soltu.DM.06G014060, Soltu.DM.09G007410, PGSC0003DMG400016069, Soltu.DM.11G019880, Soltu.DM.02G031760, Soltu.DM.05G008130, Soltu.DM.01G025380, Soltu.DM.03G035480, Soltu.DM.05G015360, Soltu.DM.09G001490, Soltu.DM.06G030690, Soltu.DM.10G001200,
Soltu.DM.07G022600, Soltu.DM.02G003150, PGSC0003DMG400011840, Soltu.DM.01G049840, Sotub07g008600, Soltu.DM.01G021850, Soltu.DM.09G005370, Soltu.DM.09G028580, Soltu.DM.03G024020, Soltu.DM.01G036780, Soltu.DM.03G024620, Soltu.DM.04G037540, Soltu.DM.09G000690, Soltu.DM.06G014830, Soltu.DM.01G046280, Soltu.DM.05G012810, Soltu.DM.03G034630, Sotub01g036110, Soltu.DM.05G026590, Soltu.DM.10G009330, Soltu.DM.05G004770, Soltu.DM.10G007830, Soltu.DM.02G032540, Soltu.DM.01G032530, LOC102592385,
Soltu.DM.03G026590, Soltu.DM.07G025230, Soltu.DM.01G033540, Soltu.DM.06G013990, Soltu.DM.11G024300, Soltu.DM.09G028810, Soltu.DM.01G043750, Soltu.DM.08G004370, Soltu.DM.09G016990, Soltu.DM.08G019960, Soltu.DM.06G024600, Soltu.DM.05G005470, Soltu.DM.12G013220, Soltu.DM.06G026670, Soltu.DM.09G005060, Soltu.DM.06G034680, Soltu.DM.02G021760, Soltu.DM.01G039550, Sotub08g011390, Soltu.DM.05G013010, Soltu.DM.09G000500, Soltu.DM.07G006750, Soltu.DM.01G029300, Soltu.DM.01G042660, Soltu.DM.08G008470,
Soltu.DM.04G030470, Soltu.DM.10G003730, Soltu.DM.06G030560, Soltu.DM.04G009150, Soltu.DM.05G001110, Soltu.DM.04G035900, Soltu.DM.10G003890, Soltu.DM.10G015320, Soltu.DM.03G010420, Soltu.DM.03G015740, Soltu.DM.10G025050, Soltu.DM.06G002480, Soltu.DM.06G027470, PGSC0003DMG400036093, Soltu.DM.01G001340, Soltu.DM.07G028370, Soltu.DM.11G024760, Soltu.DM.01G003600, Soltu.DM.07G020200, Soltu.DM.04G022620, Soltu.DM.01G020380, Soltu.DM.04G024450, Soltu.DM.04G036150, Soltu.DM.06G002890, Soltu.DM.10G016040,
Soltu.DM.12G001990, Soltu.DM.08G030030, Soltu.DM.01G025520, Soltu.DM.12G012720, Soltu.DM.11G000860, Sotub09g021810, Soltu.DM.02G007550, Sotub01g033830, LOC102592795, Soltu.DM.12G008350, Soltu.DM.04G004700, Soltu.DM.06G002580, Soltu.DM.01G006950, Soltu.DM.10G018110, Soltu.DM.06G024070, Soltu.DM.10G022200, Soltu.DM.01G039630, Soltu.DM.07G003280, Soltu.DM.09G022260, Soltu.DM.12G027740, Soltu.DM.08G023530, Soltu.DM.06G025980, Soltu.DM.10G008600, Soltu.DM.03G037440, Soltu.DM.11G008580,
PGSC0003DMG401002397, Soltu.DM.06G001910, Soltu.DM.01G036100, Soltu.DM.03G004310, Soltu.DM.04G031240, Soltu.DM.08G027580, Soltu.DM.12G011060, Soltu.DM.06G002880, Soltu.DM.02G030510, Soltu.DM.06G013200, Soltu.DM.02G027720, Soltu.DM.12G011560, Soltu.DM.07G017530, Soltu.DM.09G025780, Soltu.DM.11G024500, Soltu.DM.11G025540, Soltu.DM.12G024350, Soltu.DM.04G004230, Soltu.DM.10G015180, Soltu.DM.07G000870, Soltu.DM.02G012800, Soltu.DM.06G032380, Soltu.DM.10G028990, Soltu.DM.09G025560, Soltu.DM.03G021030,
Soltu.DM.09G023740, Sotub01g035130, Soltu.DM.02G012880, Soltu.DM.02G005040, Soltu.DM.03G017730, Soltu.DM.06G027020, Soltu.DM.09G006280, Soltu.DM.09G023620, Soltu.DM.06G002030, Soltu.DM.07G005210, Soltu.DM.04G028840, Soltu.DM.03G026710, Soltu.DM.10G025200, Soltu.DM.01G001620, Soltu.DM.06G024950, Soltu.DM.05G001770, Soltu.DM.12G014800, Soltu.DM.07G015140, Soltu.DM.08G021140, Soltu.DM.08G002080, Soltu.DM.11G021500, Soltu.DM.08G017570, Soltu.DM.03G026000, Soltu.DM.04G028730, Soltu.DM.06G011130,
Soltu.DM.09G029150, Soltu.DM.10G003910, Soltu.DM.03G026190, Soltu.DM.08G017310, Soltu.DM.06G021100, Soltu.DM.06G027300, Soltu.DM.11G014800, Soltu.DM.01G036850, Soltu.DM.06G002780, Soltu.DM.07G005190, Soltu.DM.06G030080, Soltu.DM.10G024640, Soltu.DM.11G004210, Soltu.DM.09G025680, Soltu.DM.01G031140, Soltu.DM.12G004100, Soltu.DM.06G022790, Soltu.DM.12G009770, Soltu.DM.06G028650, Soltu.DM.10G029490, Soltu.DM.03G036070, Soltu.DM.10G020740, Soltu.DM.08G006140, Soltu.DM.01G001690, Soltu.DM.09G021280,
Soltu.DM.11G002750, Sotub04g028050, Soltu.DM.04G022270, Soltu.DM.04G013260, Soltu.DM.01G051600, Soltu.DM.11G021040, Soltu.DM.01G035790, Soltu.DM.01G038670, Soltu.DM.10G026800, Soltu.DM.08G022480, Soltu.DM.02G030960, Soltu.DM.07G020100, Soltu.DM.09G017540, Soltu.DM.06G028660, Soltu.DM.02G012950, Soltu.DM.09G023390, Soltu.DM.06G023210, Soltu.DM.07G028670, Soltu.DM.12G002800, Soltu.DM.09G029460, Soltu.DM.11G017340, Soltu.DM.04G007170

Translation initiation (78):
- Soltu.DM.10G001630
- Soltu.DM.10G021790
- Soltu.DM.09G027260
- Soltu.DM.03G004770
- Soltu.DM.12G002320
- Soltu.DM.02G026540
- Soltu.DM.10G026730
- Soltu.DM.10G027530
- Soltu.DM.02G017540
- Soltu.DM.10G023450
- Soltu.DM.04G028010
- Soltu.DM.12G012920
- Soltu.DM.08G019450
- Soltu.DM.08G029790
- Soltu.DM.10G005970
- Soltu.DM.01G030030
- Soltu.DM.06G022620
- Soltu.DM.12G001470
- Soltu.DM.02G030000
- Soltu.DM.10G001420
- Soltu.DM.05G019810
- Soltu.DM.08G019530
- Soltu.DM.05G022710
- Soltu.DM.04G035010
- Soltu.DM.05G024780
- Soltu.DM.03G007570
- Soltu.DM.09G004710
- Soltu.DM.01G034110
- Soltu.DM.01G047280
- Soltu.DM.10G005790
- Soltu.DM.07G000850
- Soltu.DM.05G016010
- Soltu.DM.12G027260
- Soltu.DM.11G010610
- Soltu.DM.12G015100
- Soltu.DM.06G022460
- Soltu.DM.05G010040
- Soltu.DM.02G018550
- Soltu.DM.03G004790
- Soltu.DM.11G017130
- Soltu.DM.05G026470
- Soltu.DM.01G041400
- Soltu.DM.07G013400
- Soltu.DM.11G008550
- Soltu.DM.11G010140
- Soltu.DM.04G019750
- Soltu.DM.01G021690
- Soltu.DM.06G031510
- Soltu.DM.06G032880
- Soltu.DM.03G010920
- Soltu.DM.06G015610
- Soltu.DM.11G025080
- Soltu.DM.03G012470
- Soltu.DM.03G013270
- Soltu.DM.02G026520
- Soltu.DM.01G037630
- Soltu.DM.01G034520
- Soltu.DM.09G027010
- Soltu.DM.01G029570
- Soltu.DM.07G025590
- Soltu.DM.08G017490
- Soltu.DM.03G010960
- Soltu.DM.09G031490
- Soltu.DM.03G002920
- Soltu.DM.12G022050
- Soltu.DM.02G009160
- Soltu.DM.03G000970
- Soltu.DM.12G008860
- Soltu.DM.08G012960
- Soltu.DM.07G026280
- Soltu.DM.08G023520
- Soltu.DM.08G005570
- Soltu.DM.09G002520
- Soltu.DM.02G030750
- Soltu.DM.02G002530
- Soltu.DM.12G004380
- Soltu.DM.12G005810
- Soltu.DM.07G000900

Aminoacyl-tRNA formation (33):
Soltu.DM.12G025520 Soltu.DM.01G038450 Soltu.DM.05G003280 Soltu.DM.06G023990 Soltu.DM.07G026420 Soltu.DM.10G002390 Soltu.DM.03G020400 Soltu.DM.03G032430 Soltu.DM.11G000790 Soltu.DM.03G031520 Soltu.DM.10G026680 Soltu.DM.01G041290 Soltu.DM.02G012070 Soltu.DM.06G028670 Soltu.DM.05G003310 Soltu.DM.09G006130 Soltu.DM.01G041610 Soltu.DM.08G018900 Soltu.DM.09G016620 Soltu.DM.05G023660 Soltu.DM.01G049010 Soltu.DM.04G031000 Soltu.DM.10G019610 Soltu.DM.02G028840 Soltu.DM.07G004830
Soltu.DM.05G026940 Soltu.DM.05G008010 Soltu.DM.05G008930 Soltu.DM.11G015020 Soltu.DM.02G008580 Soltu.DM.01G003890 Soltu.DM.08G019010 Soltu.DM.06G011920

Translation elongation (36):
Soltu.DM.07G000600, Soltu.DM.04G006960, Soltu.DM.08G013080, Soltu.DM.08G023760, Sotub10g027340, Soltu.DM.11G023290, Soltu.DM.06G006540, Soltu.DM.06G005560, Soltu.DM.11G013120, Soltu.DM.10G025510, Soltu.DM.02G020320, Sotub10g026280, Soltu.DM.05G000770, Soltu.DM.10G015140, Soltu.DM.06G005680, Soltu.DM.11G025220, PGSC0003DMG400028142, Soltu.DM.11G022490, Soltu.DM.10G019500, Soltu.DM.03G029770, Soltu.DM.10G025820, Soltu.DM.08G013050, Soltu.DM.06G018900, Soltu.DM.01G010080, Soltu.DM.12G027350,
Soltu.DM.12G005640, Soltu.DM.07G006040, Soltu.DM.06G005620, Soltu.DM.10G019490, Soltu.DM.04G036430, Soltu.DM.04G000700, Soltu.DM.02G020310, Soltu.DM.01G037330, Soltu.DM.06G011320, Soltu.DM.02G020340, Soltu.DM.06G005580

Translation termination (8):
Soltu.DM.03G033400 Soltu.DM.07G001240 Soltu.DM.05G025780 Soltu.DM.11G006980 Soltu.DM.06G024960 Soltu.DM.12G027900 Soltu.DM.07G003790 Soltu.DM.08G020210

MapMan bin: Protein biosynthesis
Identifier: 17
Child terms with annotated genes: Protein biosynthesis > organellar translation machinery (259); Protein biosynthesis > ribosome biogenesis (472); Protein biosynthesis > translation initiation (78); Protein biosynthesis > aminoacyl-tRNA formation (33); Protein biosynthesis > translation elongation (36); Protein biosynthesis > translation termination (8)
